Cell wall biosynthesis in Helicobacter pylori 26695 1MET
Subsystem of AGORA2 Helicobacter pylori 26695 1MET, a genome-scale metabolic model of Helicobacter pylori 26695 1MET, version 2.01. It holds 31 reactions and 15 genes.
Reactions are grouped by the subsystem they have in other AGORA2 strains.

- Acetyl-CoA + D-Glucosamine 1-phosphate → N-Acetyl-D-glucosamine 1-phosphate + CoA + H+ in the cytoplasm. glucosamine-1-phosphate N-acetyltransferase (EC 2.3.1.157), encoded by Helicobacter_pylori_26695_1MET__.RAST.CDS.718 and Helicobacter_pylori_26695_1MET__.RAST.CDS.718.
- ATP + Ammonium + Undecaprenyl-diphospho-N-acetylmuramoyl-(N-acetylglucosamine)-L-alanyl-D-glutamyl-L-lysyl-D-alanyl-D-alanine → ADP + H+ + phosphate + Undecaprenyl-diphospho-N-acetylmuramoyl-(N-acetylglucosamine)-L-alanyl-D-glutaminyl-L-lysyl-D-alanyl-D-alanine in the cytoplasm. glutamine synthetase (uaaAgld) (EC 6.3.1.2), encoded by Helicobacter_pylori_26695_1MET__.RAST.CDS.540.
- Glycerol 3-phosphate + fa6coa,Iso-C16:0 CoA Isohexadecanoyl-CoA ⇌ 1-hexadecanoyl-sn-glycerol 3-phosphate + CoA in the cytoplasm. Hexadecanoyl(palmitoyl)-glycerol-3-phosphate O-acyltransferase, encoded by Helicobacter_pylori_26695_1MET__.RAST.CDS.211 and Helicobacter_pylori_26695_1MET__.RAST.CDS.1587.
- D-Glucosamine 1-phosphate ⇌ D-Glucosamine 6-phosphate in the cytoplasm. phosphoglucosamine mutase (EC 5.4.2.10), encoded by Helicobacter_pylori_26695_1MET__.RAST.CDS.1336 or Helicobacter_pylori_26695_1MET__.RAST.CDS.77.
- Glycerol 3-phosphate + Stearoyl-CoA (n-C18:0CoA) → 1-octadecanoyl-sn-glycerol 3-phosphate + CoA in the cytoplasm. Stearoyl-glycerol-3-phosphate O-acyltransferase, encoded by Helicobacter_pylori_26695_1MET__.RAST.CDS.1587 and Helicobacter_pylori_26695_1MET__.RAST.CDS.211.
- Glycerol 3-phosphate + Tetradecanoyl-CoA (n-C14:0CoA) ⇌ 1-tetradecanoyl-sn-glycerol 3-phosphate + CoA in the cytoplasm. Tetradecanoyl-CoA(myristoyl)-glycerol-3-phosphate O-acyltransferase, encoded by Helicobacter_pylori_26695_1MET__.RAST.CDS.1587 and Helicobacter_pylori_26695_1MET__.RAST.CDS.211.
- dTDP-4-dehydro-6-deoxy-alpha-D-glucose(2-) → dTDP-4-dehydro-6-deoxy-L-mannose(2-) in the cytoplasm. DTDP-4-Dehydrorhamnose 3, 5-Epimerase (EC 5.1.3.13), no gene assigned.
- Myristoyllipoteichoic acid (n=24), linked, unsubstituted + 24 UDP-N-acetyl-alpha-D-glucosamine(2-) ⇌ 24 H+ + Myristoyllipoteichoic acid (n=24), linked, N-acetyl-D-glucosamine + 24 UDP in the cytoplasm. myristoyl-lipoteichoic acid synthesis (n=24), linked, N-acetylglucosamine substituted (EC 2.7.8.-), encoded by Helicobacter_pylori_26695_1MET__.RAST.CDS.1663.
- Palmitoyllipoteichoic acid (n=24), linked, unsubstituted + 24 UDP-N-acetyl-alpha-D-glucosamine(2-) ⇌ 24 H+ + Palmitoyllipoteichoic acid (n=24), linked, N-acetyl-D-glucosamine + 24 UDP in the cytoplasm. palmitoyl-lipoteichoic acid synthesis (n=24), linked, N-acetylglucosamine substituted (EC 2.7.8.-), encoded by Helicobacter_pylori_26695_1MET__.RAST.CDS.1663.
- Stearoyllipoteichoic acid (n=24), linked, unsubstituted + 24 UDP-N-acetyl-alpha-D-glucosamine(2-) ⇌ 24 H+ + Stearoyllipoteichoic acid (n=24), linked, N-acetyl-D-glucosamine + 24 UDP in the cytoplasm. stearoyl-lipoteichoic acid synthesis (n=24), linked, N-acetylglucosamine substituted (EC 2.7.8.-), encoded by Helicobacter_pylori_26695_1MET__.RAST.CDS.1663.
- Anteisopentadecanoyllipoteichoic acid (n=24), linked, unsubstituted + 24 UDP-N-acetyl-alpha-D-glucosamine(2-) ⇌ Anteisopentadecanoyllipoteichoic acid (n=24), linked, N-acetyl-D-glucosamine + 24 H+ + 24 UDP in the cytoplasm. anteisopentadecanoyl-lipoteichoic acid synthesis (n=24), linked, N-acetylglucosamine substituted (EC 2.7.8.-), encoded by Helicobacter_pylori_26695_1MET__.RAST.CDS.1663.
- Anteisoheptadecanoyllipoteichoic acid (n=24), linked, unsubstituted + 24 UDP-N-acetyl-alpha-D-glucosamine(2-) ⇌ Anteisoheptadecanoyllipoteichoic acid (n=24), linked, N-acetyl-D-glucosamine + 24 H+ + 24 UDP in the cytoplasm. anteisoheptadecanoyl-lipoteichoic acid synthesis (n=24), linked, N-acetylglucosamine substituted (EC 2.7.8.-), encoded by Helicobacter_pylori_26695_1MET__.RAST.CDS.1663.
- Isotetradecanoyllipoteichoic acid (n=24), linked, unsubstituted + 24 UDP-N-acetyl-alpha-D-glucosamine(2-) ⇌ 24 H+ + Isotetradecanoyllipoteichoic acid (n=24), linked, N-acetyl-D-glucosamine + 24 UDP in the cytoplasm. isotetradecanoyl-lipoteichoic acid synthesis (n=24), linked, N-acetylglucosamine substituted (EC 2.7.8.-), encoded by Helicobacter_pylori_26695_1MET__.RAST.CDS.1663.
- Isopentadecanoyllipoteichoic acid (n=24), linked, unsubstituted + 24 UDP-N-acetyl-alpha-D-glucosamine(2-) ⇌ 24 H+ + Isopentadecanoyllipoteichoic acid (n=24), linked, N-acetyl-D-glucosamine + 24 UDP in the cytoplasm. isopentadecanoyl-lipoteichoic acid synthesis (n=24), linked, N-acetylglucosamine substituted (EC 2.7.8.-), encoded by Helicobacter_pylori_26695_1MET__.RAST.CDS.1663.
- Isohexadecanoyllipoteichoic acid (n=24), linked, unsubstituted + 24 UDP-N-acetyl-alpha-D-glucosamine(2-) ⇌ 24 H+ + Isohexadecanoyllipoteichoic acid (n=24), linked, N-acetyl-D-glucosamine + 24 UDP in the cytoplasm. isohexadecanoyl-lipoteichoic acid synthesis (n=24), linked, N-acetylglucosamine substituted (EC 2.7.8.-), encoded by Helicobacter_pylori_26695_1MET__.RAST.CDS.1663.
- Isoheptadecanoyllipoteichoic acid (n=24), linked, unsubstituted + 24 UDP-N-acetyl-alpha-D-glucosamine(2-) ⇌ 24 H+ + Isoheptadecanoyllipoteichoic acid (n=24), linked, N-acetyl-D-glucosamine + 24 UDP in the cytoplasm. isoheptadecanoyl-lipoteichoic acid synthesis (n=24), linked, N-acetylglucosamine substituted (EC 2.7.8.-), encoded by Helicobacter_pylori_26695_1MET__.RAST.CDS.1663.
- H+ + NADPH + UDP-N-acetyl-3-O-(1-carboxyvinyl)-D-glucosamine → NADP+ + UDP-N-acetylmuramate in the cytoplasm. UDP-N-acetylenolpyruvoylglucosamine reductase (EC 1.1.1.158), encoded by Helicobacter_pylori_26695_1MET__.RAST.CDS.1488.
- L-alanine + ATP + UDP-N-acetylmuramate → ADP + H+ + phosphate + UDP-N-acetylmuramoyl-L-alanine in the cytoplasm. UDP-N-acetylmuramoyl-L-alanine synthetase (EC 6.3.2.8), encoded by Helicobacter_pylori_26695_1MET__.RAST.CDS.660.
- ATP + D-Glutamate + UDP-N-acetylmuramoyl-L-alanine → ADP + H+ + phosphate + UDP-N-acetylmuramoyl-L-alanyl-D-glutamate in the cytoplasm. UDP-N-acetylmuramoyl-L-alanyl-D-glutamate synthetase (EC 6.3.2.9), encoded by Helicobacter_pylori_26695_1MET__.RAST.CDS.522.
- meso-2,6-Diaminoheptanedioate + ATP + UDP-N-acetylmuramoyl-L-alanyl-D-glutamate → ADP + H+ + phosphate + UDP-N-acetylmuramoyl-L-alanyl-D-gamma-glutamyl-meso-2,6-diaminopimelate in the cytoplasm. UDP-N-acetylmuramoyl-L-alanyl-D-glutamyl-meso-2,6-diaminopimelate synthetase (EC 6.3.2.13), encoded by Helicobacter_pylori_26695_1MET__.RAST.CDS.1571.
- D-Alanyl-D-alanine + ATP + UDP-N-acetylmuramoyl-L-alanyl-D-gamma-glutamyl-meso-2,6-diaminopimelate → ADP + H+ + phosphate + UDP-N-acetylmuramoyl-L-alanyl-D-glutamyl-meso-2,6-diaminopimeloyl-D-alanyl-D-alanine in the cytoplasm. UDP-N-acetylmuramoyl-L-alanyl-D-glutamyl-meso-2,6-diaminopimeloyl-D-alanyl-D-alanine synthetase (EC 6.3.2.15), no gene assigned.
- Undecaprenyl phosphate + UDP-N-acetylmuramoyl-L-alanyl-D-glutamyl-meso-2,6-diaminopimeloyl-D-alanyl-D-alanine → Undecaprenyl-diphospho-N-acetylmuramoyl-L-alanyl-D-glutamyl-meso-2,6-diaminopimeloyl-D-alanyl-D-alanine + UMP in the cytoplasm. phospho-N-acetylmuramoyl-pentapeptide-transferase (meso-2,6-diaminopimelate) (EC 2.7.8.13), encoded by Helicobacter_pylori_26695_1MET__.RAST.CDS.521.
- UDP-N-acetyl-alpha-D-glucosamine(2-) + Undecaprenyl-diphospho-N-acetylmuramoyl-L-alanyl-D-glutamyl-meso-2,6-diaminopimeloyl-D-alanyl-D-alanine → H+ + Undecaprenyl-diphospho-N-acetylmuramoyl-(N-acetylglucosamine)-L-ala-D-glu-meso-2,6-diaminopimeloyl-D-ala-D-ala + UDP in the cytoplasm. UDP-N-acetylglucosamine-N-acetylmuramyl-(pentapeptide)pyrophosphoryl-undecaprenol N-acetylglucosamine transferase (EC 2.4.1.227), encoded by Helicobacter_pylori_26695_1MET__.RAST.CDS.1211.
- ATP + Ammonium + Undecaprenyl-diphospho-N-acetylmuramoyl-(N-acetylglucosamine)-L-ala-D-glu-meso-2,6-diaminopimeloyl-D-ala-D-ala → ADP + H+ + phosphate + Undecaprenyl-diphospho-N-acetylmuramoyl-(N-acetylglucosamine)-L-alanyl-D-glutaminyl-meso-2,6-diaminopimeloyl-D-alanyl-D-alanine in the cytoplasm. glutamine synthetase (uaagmda) (EC 6.3.1.2), encoded by Helicobacter_pylori_26695_1MET__.RAST.CDS.540.
- Peptidoglycan polymer (n-1 subunits) + H+ + Undecaprenyl-diphospho-N-acetylmuramoyl-(N-acetylglucosamine)-L-ala-D-glu-meso-2,6-diaminopimeloyl-D-ala-D-ala → Peptidoglycan polymer (n subunits) + CO2 + Undecaprenyl diphosphate in the cytoplasm. Peptidoglycan subunit synthesis, encoded by Helicobacter_pylori_26695_1MET__.RAST.CDS.632.
- H2O + Undecaprenyl diphosphate → H+ + phosphate + Undecaprenyl phosphate in the cytoplasm. undecaprenyl-diphosphatase (EC 3.6.1.27), no gene assigned.
- UDP-N-acetyl-alpha-D-glucosamine(2-) + Undecaprenyl phosphate → UMP + Undecaprenyl diphospho N-acetyl-glucosamine in the cytoplasm. UDP-N-acetylglucosamine:undecaprenylphosphate N-acetylglucosamine -1-phosphate transferase (EC 2.7.8.33), encoded by Helicobacter_pylori_26695_1MET__.RAST.CDS.1663.
- UDP-N-acetylmuramoyl-L-alanyl-gamma-D-glutamyl-L-lysyl-D-alanyl-D-alanine + Undecaprenyl phosphate → Undecaprenyl-diphospho-N-acetylmuramoyl-L-alanyl-gamma-D-glutamyl-L-lysyl-D-alanyl-D-alanine + UMP in the cytoplasm. phospho-N-acetylmuramoyl-pentapeptide-transferase (gamma-glutamate) (EC 2.7.8.13), encoded by Helicobacter_pylori_26695_1MET__.RAST.CDS.521.
- Undecaprenyl-diphospho-N-acetylmuramoyl-L-alanyl-gamma-D-glutamyl-L-lysyl-D-alanyl-D-alanine + UDP-N-acetyl-alpha-D-glucosamine(2-) → H+ + Undecaprenyl-diphospho-N-acetylmuramoyl-(N-acetylglucosamine)-L-alanyl-gamma-D-glutamyl-L-lysyl-D-alanyl-D-alanine + UDP in the cytoplasm. UDP-N-acetylglucosamine-N-acetylmuramyl-(pentapeptide)pyrophosphoryl-undecaprenol N-acetylglucosamine transferase (EC 2.4.1.227), encoded by Helicobacter_pylori_26695_1MET__.RAST.CDS.1211.
- ATP + Ammonium + Undecaprenyl-diphospho-N-acetylmuramoyl-(N-acetylglucosamine)-L-alanyl-gamma-D-glutamyl-L-lysyl-D-alanyl-D-alanine → ADP + H+ + phosphate + Undecaprenyl-diphospho-N-acetylmuramoyl-(N-acetylglucosamine)-L-alanyl-D-isoglutaminyl-L-lysyl-D-alanyl-D-alanine in the cytoplasm. glutamine synthetase (uaaGgla) (EC 6.3.1.2), encoded by Helicobacter_pylori_26695_1MET__.RAST.CDS.540.
- Farnesyl diphosphate + 8 Isopentenyl diphosphate → 8 Diphosphate + Undecaprenyl diphosphate in the cytoplasm. Undecaprenyl diphosphate synthase (EC 2.5.1.31), encoded by Helicobacter_pylori_26695_1MET__.RAST.CDS.1278.